Tetrahydrofolate biosynthesis in Paenibacillus lutimineralis

Class: Cofactor biosynthesis. Proteins placed by automatic annotation (unreviewed entries).

Sub-pathway: 2-amino-4-hydroxy-6-hydroxymethyl-7,8-dihydropteridine diphosphate from 7,8-dihydroneopterin triphosphate
Step 3 of 4: dihydroneopterin aldolase (EC 4.1.2.25). Genes: folB (EI981_00360, A0A3Q9I5M0)
  7,8-dihydroneopterin = 6-hydroxymethyl-7,8-dihydropterin + glycolaldehyde [RHEA:10540]
Step 4 of 4: 2-amino-4-hydroxy-6-hydroxymethyldihydropteridine diphosphokinase (EC 2.7.6.3). Genes: folK (EI981_00365, A0A3Q9I7U8)
  6-hydroxymethyl-7,8-dihydropterin + ATP = (7,8-dihydropterin-6-yl)methyl diphosphate + AMP + H(+) [RHEA:11412]

Sub-pathway: 7,8-dihydrofolate from 2-amino-4-hydroxy-6-hydroxymethyl-7,8-dihydropteridine diphosphate and 4-aminobenzoate
Step 1 of 2: dihydropteroate synthase (EC 2.5.1.15). Genes: folP (EI981_00355, A0A3S9US46)
  (7,8-dihydropterin-6-yl)methyl diphosphate + 4-aminobenzoate = 7,8-dihydropteroate + diphosphate [RHEA:19949]

Sub-pathway: 5,6,7,8-tetrahydrofolate from 7,8-dihydrofolate
Step 1 of 1: dihydrofolate reductase (EC 1.5.1.3). Genes: EI981_11505 (A0A3S9UXI3)
  (6S)-5,6,7,8-tetrahydrofolate + NADP(+) = 7,8-dihydrofolate + NADPH + H(+) [RHEA:15009]
